Phosphotransferase system (PTS) - Thermotoga petrophila RKU-10
KEGG pathway tnp02060
Organism: Thermotoga petrophila RKU-10 (Prokaryotes > Bacteria > Thermotogota > Thermotoga)
Projected from a reference pathway through KEGG orthologs, so not all of it need apply to this organism.
Class: Environmental Information Processing > Membrane transport

[Interactions and regulation (reference wiring, genes placed by orthology)]
- Tnap_0932 [ptsI] activates Tnap_0931 [ptsH] by phosphorylation.
- Tnap_0931 [ptsH] activates Tnap_0930 [fruA] by phosphorylation.
- Tnap_0099 [fruK]/Tnap_0928 [fruK] is linked to beta-D-Fructose 1,6-bisphosphate (relation type not given).
- Nitrogen is linked to Tnap_0929 [ptsN] (relation type not given).

[Genes]
- Tnap_0932: phosphoenolpyruvate-protein phosphotransferase [K08483; EC 2.7.3.9]
- Tnap_0931: Phosphotransferase system, phosphocarrier protein HPr [K02784]
- Tnap_0930: PTS system, fructose subfamily, IIC subunit [K02770; EC 2.7.1.202]
- Tnap_0099: 1-phosphofructokinase [K00882; EC 2.7.1.56]
- Tnap_0928: 1-phosphofructokinase [K00882; EC 2.7.1.56]
- Tnap_0929: putative PTS IIA-like nitrogen-regulatory protein PtsN [K02806; EC 2.7.1.-]
